Organism: Malus domestica
Source: PlantRegMap (part 2 of 2)
Method: promoter scan with the factor's binding motif, no further support

Genes with the motif in their promoter, continued:
MDP0000204702, MDP0000264035, MDP0000149064, MDP0000257840, MDP0000222238, MDP0000162458, MDP0000285539, MDP0000238515, MDP0000332309, MDP0000052862, MDP0000366256, MDP0000206669, MDP0000216225, MDP0000924696, MDP0000178575, MDP0000164042, MDP0000239686, MDP0000285813, MDP0000153023, MDP0000297643, MDP0000542989, MDP0000297641, MDP0000364491, MDP0000317007, MDP0000766517,
MDP0000157003, MDP0000333313, MDP0000495595, MDP0000523939, MDP0000259940, MDP0000136086, MDP0000140682, MDP0000297861, MDP0000216726, MDP0000822920, MDP0000124211, MDP0000781188, MDP0000277733, MDP0000340653, MDP0000759850, MDP0000232001, MDP0000203756, MDP0000559232, MDP0000313594, MDP0000298446, MDP0000217633, MDP0000366577, MDP0000139392, MDP0000289009, MDP0000190839,
MDP0000452899, MDP0000318254, MDP0000174556, MDP0000153639, MDP0000272145, MDP0000172393, MDP0000195257, MDP0000202953, MDP0000222567, MDP0000322620, MDP0000124829, MDP0000752582, MDP0000271363, MDP0000223076, MDP0000213572, MDP0000592944, MDP0000917175, MDP0000303453, MDP0000132843, MDP0000284215, MDP0000191486, MDP0000194135, MDP0000300116, MDP0000779202, MDP0000254936,
MDP0000235778, MDP0000280526, MDP0000322416, MDP0000161397, MDP0000285414, MDP0000243843, MDP0000321472, MDP0000247502, MDP0000161220, MDP0000322567, MDP0000191009, MDP0000867280, MDP0000147301, MDP0000127331, MDP0000140430, MDP0000291588, MDP0000692967, MDP0000644249, MDP0000315061, MDP0000190265, MDP0000288794, MDP0000300795, MDP0000290120, MDP0000860563, MDP0000137744,
MDP0000265007, MDP0000163465, MDP0000317821, MDP0000871273, MDP0000496027, MDP0000191727, MDP0000880453, MDP0000283750, MDP0000288840, MDP0000128161, MDP0000222159, MDP0000506810, MDP0000314078, MDP0000355273, MDP0000208656, MDP0000297237, MDP0000207571, MDP0000255503, MDP0000265633, MDP0000362071, MDP0000635624, MDP0000405668, MDP0000557597, MDP0000440829, MDP0000573178,
MDP0000320961, MDP0000133202, MDP0000532243, MDP0000276963, MDP0000144433, MDP0000313925, MDP0000871011, MDP0000571636, MDP0000250876, MDP0000874828, MDP0000313643, MDP0000245123, MDP0000586842, MDP0000175968, MDP0000289397, MDP0000304867, MDP0000352658, MDP0000156569, MDP0000187218, MDP0000303666, MDP0000826923, MDP0000885639, MDP0000279052, MDP0000287703, MDP0000164582,
MDP0000282546, MDP0000604702, MDP0000298335, MDP0000436988, MDP0000911918, MDP0000283225, MDP0000191798, MDP0000138246, MDP0000233021, MDP0000153205, MDP0000473844, MDP0000187272, MDP0000188628, MDP0000206820, MDP0000909996, MDP0000215366, MDP0000838018, MDP0000515652, MDP0000260453, MDP0000232743, MDP0000352666, MDP0000388769, MDP0000895339, MDP0000353911, MDP0000150191,
MDP0000624197, MDP0000504810, MDP0000295195, MDP0000904537, MDP0000774664, MDP0000172095, MDP0000208469, MDP0000537022, MDP0000215279, MDP0000143092, MDP0000174621, MDP0000951793, MDP0000861250, MDP0000120180, MDP0000168270, MDP0000756684, MDP0000593675, MDP0000368468, MDP0000225700, MDP0000245860, MDP0000359487, MDP0000279905, MDP0000182487, MDP0000189610, MDP0000152230,
MDP0000162939, MDP0000208090, MDP0000132805, MDP0000240165, MDP0000690427, MDP0000248082, MDP0000128820, MDP0000280298, MDP0000937443, MDP0000252209, MDP0000301853, MDP0000175071, MDP0000221455, MDP0000175988, MDP0000189331, MDP0000679810, MDP0000843310, MDP0000138900, MDP0000310391, MDP0000567048, MDP0000274749, MDP0000299983, MDP0000313068, MDP0000284035, MDP0000131695,
MDP0000376300, MDP0000275313, MDP0000121023, MDP0000664773, MDP0000222450, MDP0000138489, MDP0000418416, MDP0000293971, MDP0000269370, MDP0000948983, MDP0000234067, MDP0000217401, MDP0000145843, MDP0000172773, MDP0000784969, MDP0000191839, MDP0000151393, MDP0000315935, MDP0000276898, MDP0000188477, MDP0000300808, MDP0000172451, MDP0000299506, MDP0000171532, MDP0000783818,
MDP0000294868, MDP0000352616, MDP0000241347, MDP0000649912, MDP0000226125, MDP0000148814, MDP0000176798, MDP0000395055, MDP0000617779, MDP0000127150, MDP0000293122, MDP0000243609, MDP0000184424, MDP0000189635, MDP0000438765, MDP0000134667, MDP0000245873, MDP0000158387, MDP0000201258, MDP0000315197, MDP0000312716, MDP0000321670, MDP0000129126, MDP0000470441, MDP0000139931,
MDP0000239178, MDP0000238147, MDP0000167424, MDP0000243825, MDP0000163462, MDP0000795821, MDP0000274797, MDP0000062070, MDP0000307685, MDP0000498797, MDP0000179509, MDP0000622241, MDP0000420392, MDP0000381510, MDP0000473817, MDP0000248109, MDP0000580653, MDP0000543856, MDP0000237097, MDP0000788934, MDP0000125413, MDP0000187392, MDP0000179026, MDP0000668260, MDP0000137733,
MDP0000243156, MDP0000199665, MDP0000497279, MDP0000913030, MDP0000154206, MDP0000830662, MDP0000314578, MDP0000205725, MDP0000268936, MDP0000271818, MDP0000296576, MDP0000201988, MDP0000291734, MDP0000173726, MDP0000467552, MDP0000173546, MDP0000590023, MDP0000319520, MDP0000317660, MDP0000320910, MDP0000148493, MDP0000894902, MDP0000119184, MDP0000172356, MDP0000333266,
MDP0000134936, MDP0000133538, MDP0000261412, MDP0000771693, MDP0000157771, MDP0000266914, MDP0000156363, MDP0000280882, MDP0000240383, MDP0000700189, MDP0000307402, MDP0000119140, MDP0000350627, MDP0000124420, MDP0000602301, MDP0000325406, MDP0000139126, MDP0000295428, MDP0000305371, MDP0000874252, MDP0000547806, MDP0000480994, MDP0000176484, MDP0000290660, MDP0000140550,
MDP0000198699, MDP0000137993, MDP0000705786, MDP0000127549, MDP0000337138, MDP0000549956, MDP0000142404, MDP0000281186, MDP0000418298, MDP0000900422, MDP0000211727, MDP0000231452, MDP0000183046, MDP0000215030, MDP0000280947, MDP0000153354, MDP0000196373, MDP0000227826, MDP0000368178, MDP0000174161, MDP0000195966, MDP0000311885, MDP0000281042, MDP0000193151, MDP0000209651,
MDP0000155349, MDP0000246502, MDP0000302216, MDP0000297521, MDP0000244793, MDP0000641730, MDP0000221973, MDP0000238556, MDP0000273727, MDP0000567003, MDP0000171602, MDP0000319377, MDP0000312928, MDP0000140067, MDP0000178171, MDP0000654068, MDP0000479140, MDP0000212310, MDP0000863745, MDP0000716501, MDP0000237124, MDP0000136075, MDP0000154902, MDP0000153029, MDP0000256242,
MDP0000125021, MDP0000208975, MDP0000602841, MDP0000277791, MDP0000170167, MDP0000253886, MDP0000809965, MDP0000266964, MDP0000593382, MDP0000239824, MDP0000767337, MDP0000232800, MDP0000256038, MDP0000693014, MDP0000135567, MDP0000484891, MDP0000206172, MDP0000222463, MDP0000887330, MDP0000183299, MDP0000885924, MDP0000235280, MDP0000320612, MDP0000714740, MDP0000225318,
MDP0000225016, MDP0000260512, MDP0000319107, MDP0000860226, MDP0000426862, MDP0000322576, MDP0000130060, MDP0000252745, MDP0000263589, MDP0000386580, MDP0000353707, MDP0000627387, MDP0000221160, MDP0000949110, MDP0000173449, MDP0000254462, MDP0000309933, MDP0000214413, MDP0000232445, MDP0000268490, MDP0000326359, MDP0000220986, MDP0000278293, MDP0000168545, MDP0000281846,
MDP0000187088, MDP0000190744, MDP0000317373, MDP0000119406, MDP0000319815, MDP0000151066, MDP0000231656, MDP0000212174, MDP0000401368, MDP0000561676, MDP0000861630, MDP0000277069, MDP0000126850, MDP0000274260, MDP0000321783, MDP0000525626, MDP0000292007, MDP0000358372, MDP0000121822, MDP0000470358, MDP0000162563, MDP0000128263, MDP0000232344, MDP0000139048, MDP0000564013,
MDP0000417929, MDP0000394158, MDP0000770211, MDP0000322303, MDP0000709523, MDP0000306469, MDP0000326249, MDP0000271469, MDP0000141463, MDP0000150310, MDP0000257522, MDP0000285209, MDP0000233885, MDP0000585976, MDP0000655644, MDP0000330164, MDP0000143434, MDP0000240930, MDP0000412552, MDP0000147700, MDP0000521416, MDP0000547266, MDP0000441017, MDP0000327058, MDP0000886764,
MDP0000250954, MDP0000606400, MDP0000215541, MDP0000143048, MDP0000499733, MDP0000197812, MDP0000699611, MDP0000460930, MDP0000373126, MDP0000934046, MDP0000259626, MDP0000201628, MDP0000209022, MDP0000062066, MDP0000249348, MDP0000139807, MDP0000885154, MDP0000268241, MDP0000822651, MDP0000849143, MDP0000134106, MDP0000621193, MDP0000156869, MDP0000225964, MDP0000137090,
MDP0000291756, MDP0000262602, MDP0000836961, MDP0000292529, MDP0000286442, MDP0000149372, MDP0000264843, MDP0000135735, MDP0000682317, MDP0000258904, MDP0000305563, MDP0000280685, MDP0000279087, MDP0000332650, MDP0000320298, MDP0000150587, MDP0000256673, MDP0000308617, MDP0000236355, MDP0000876321, MDP0000122273, MDP0000410785, MDP0000299959, MDP0000209598, MDP0000227346,
MDP0000214843, MDP0000322037, MDP0000277992, MDP0000177505, MDP0000135718, MDP0000297328, MDP0000186517, MDP0000253936, MDP0000352079, MDP0000287739, MDP0000061332, MDP0000890849, MDP0000259142, MDP0000881805, MDP0000285868, MDP0000248673, MDP0000461154, MDP0000659695, MDP0000198048, MDP0000283350, MDP0000200266, MDP0000120224, MDP0000319132, MDP0000095410, MDP0000177692,
MDP0000540357, MDP0000249929, MDP0000344050, MDP0000643021, MDP0000155847, MDP0000624367, MDP0000320696, MDP0000176312, MDP0000127929, MDP0000142235, MDP0000156145, MDP0000314942, MDP0000537302, MDP0000273495, MDP0000817895, MDP0000207096, MDP0000878830, MDP0000205688, MDP0000597525, MDP0000312449, MDP0000795345, MDP0000590465, MDP0000208611, MDP0000181718, MDP0000195204,
MDP0000176224, MDP0000191844, MDP0000317502, MDP0000184518, MDP0000304472, MDP0000160246, MDP0000207800, MDP0000197409, MDP0000800322, MDP0000188012, MDP0000174801, MDP0000596999, MDP0000244440, MDP0000252384, MDP0000271694, MDP0000134742, MDP0000171223, MDP0000320770, MDP0000727333, MDP0000151952, MDP0000171922, MDP0000765902, MDP0000494401, MDP0000177218, MDP0000575076,
MDP0000171580, MDP0000241939, MDP0000518257, MDP0000134746, MDP0000242583, MDP0000353109, MDP0000228658, MDP0000286582, MDP0000407301, MDP0000689991, MDP0000748570, MDP0000205603, MDP0000157957, MDP0000255781, MDP0000170238, MDP0000668782, MDP0000290635, MDP0000534726, MDP0000908448, MDP0000150085, MDP0000284275, MDP0000283992, MDP0000287061, MDP0000221643, MDP0000466557,
MDP0000206373, MDP0000180877, MDP0000204893, MDP0000175995, MDP0000731480, MDP0000180915, MDP0000140618, MDP0000795376, MDP0000854250, MDP0000176096, MDP0000194880, MDP0000318548, MDP0000607933, MDP0000274606, MDP0000169843, MDP0000245842, MDP0000302995, MDP0000320119, MDP0000158229, MDP0000148314, MDP0000252965, MDP0000091523, MDP0000122651, MDP0000258943, MDP0000862491,
MDP0000256194, MDP0000610054, MDP0000129830, MDP0000131213, MDP0000282191, MDP0000389969, MDP0000260963, MDP0000126298, MDP0000342041, MDP0000233588, MDP0000311033, MDP0000265614, MDP0000173414, MDP0000303579, MDP0000359607, MDP0000293686, MDP0000211959, MDP0000261323, MDP0000230842, MDP0000127183, MDP0000297926, MDP0000269611, MDP0000328060, MDP0000197840, MDP0000601491,
MDP0000061330, MDP0000123687, MDP0000122923, MDP0000321365, MDP0000277280, MDP0000690396, MDP0000243527, MDP0000255931, MDP0000309644, MDP0000242219, MDP0000417061, MDP0000620990, MDP0000128174, MDP0000812621, MDP0000261290, MDP0000121179, MDP0000311681, MDP0000822302, MDP0000626072, MDP0000805895, MDP0000334635, MDP0000281844, MDP0000420150, MDP0000315078, MDP0000264884,
MDP0000373890, MDP0000944669, MDP0000239727, MDP0000760282, MDP0000254529, MDP0000304620, MDP0000288411, MDP0000244595, MDP0000525794, MDP0000307068, MDP0000279463, MDP0000222975, MDP0000785438, MDP0000638832, MDP0000270339, MDP0000152734, MDP0000296057, MDP0000822226, MDP0000162456, MDP0000464528, MDP0000134347, MDP0000370090, MDP0000037777, MDP0000625459, MDP0000376195,
MDP0000421116, MDP0000144957, MDP0000221463, MDP0000710146, MDP0000209844, MDP0000668702, MDP0000175191, MDP0000854001, MDP0000168538, MDP0000662927, MDP0000317557, MDP0000277149, MDP0000293827, MDP0000286153, MDP0000129637, MDP0000271045, MDP0000177648, MDP0000319818, MDP0000137627, MDP0000313716, MDP0000276836, MDP0000747303, MDP0000890106, MDP0000172471, MDP0000292645,
MDP0000339788, MDP0000683044, MDP0000189624, MDP0000168989, MDP0000251494, MDP0000781028, MDP0000266556, MDP0000218503, MDP0000300460, MDP0000279446, MDP0000266000, MDP0000266144, MDP0000164883, MDP0000691718, MDP0000320544, MDP0000309999, MDP0000275123, MDP0000338511, MDP0000122913, MDP0000277639, MDP0000716032, MDP0000320600, MDP0000272235, MDP0000392374, MDP0000128359,
MDP0000163332, MDP0000029865, MDP0000302103, MDP0000240631, MDP0000271924, MDP0000723275, MDP0000296346, MDP0000680997, MDP0000179050, MDP0000231207, MDP0000909991, MDP0000156108, MDP0000315873, MDP0000178692, MDP0000313575, MDP0000259388, MDP0000181878, MDP0000729076, MDP0000177018, MDP0000322133, MDP0000781698, MDP0000243357, MDP0000231634, MDP0000683993, MDP0000247737,
MDP0000586873, MDP0000172837, MDP0000578458, MDP0000438753, MDP0000361449, MDP0000312397, MDP0000651801, MDP0000163242, MDP0000723073, MDP0000252195, MDP0000266773, MDP0000291591, MDP0000200243, MDP0000511061, MDP0000237112, MDP0000580570, MDP0000283500, MDP0000880314, MDP0000123923, MDP0000770759, MDP0000177299, MDP0000173776, MDP0000538483, MDP0000758053, MDP0000234408,
MDP0000876280, MDP0000307973, MDP0000039653, MDP0000292260, MDP0000180879, MDP0000308297, MDP0000297895, MDP0000021756, MDP0000258604, MDP0000242052, MDP0000645828, MDP0000289750, MDP0000251448, MDP0000149352, MDP0000880313, MDP0000222130, MDP0000304874, MDP0000276703, MDP0000251219, MDP0000708928, MDP0000174076, MDP0000499467, MDP0000153012, MDP0000712717, MDP0000237129,
MDP0000433937, MDP0000192092, MDP0000206102, MDP0000168308, MDP0000201958, MDP0000139961, MDP0000773526, MDP0000189664, MDP0000142446, MDP0000306801, MDP0000429215, MDP0000319947, MDP0000139736, MDP0000317654, MDP0000186552, MDP0000275619, MDP0000347147, MDP0000254491, MDP0000224219, MDP0000831043, MDP0000315378, MDP0000739959, MDP0000307798, MDP0000196490, MDP0000437485,
MDP0000131949, MDP0000851370, MDP0000660304, MDP0000133198, MDP0000297225, MDP0000219736, MDP0000130670, MDP0000234838, MDP0000221602, MDP0000330473, MDP0000240390, MDP0000120425, MDP0000333071, MDP0000687763, MDP0000180837, MDP0000271553, MDP0000948307, MDP0000257355, MDP0000362505, MDP0000193364, MDP0000283089, MDP0000132440, MDP0000250960, MDP0000119750, MDP0000299181,
MDP0000264827, MDP0000221563, MDP0000184970, MDP0000188838, MDP0000864669, MDP0000174859, MDP0000317885, MDP0000543718, MDP0000149091, MDP0000274409, MDP0000588193, MDP0000195035, MDP0000128265, MDP0000230093, MDP0000148832, MDP0000310247, MDP0000326720, MDP0000363904, MDP0000178406, MDP0000723923, MDP0000186447, MDP0000423485, MDP0000218976, MDP0000223107, MDP0000436308,
MDP0000196937, MDP0000220526, MDP0000174967, MDP0000225163, MDP0000316664, MDP0000652155, MDP0000129004, MDP0000136624, MDP0000289628, MDP0000238779, MDP0000835812, MDP0000522743, MDP0000270524, MDP0000225068, MDP0000297215, MDP0000388289, MDP0000882895, MDP0000296668, MDP0000293898, MDP0000271086, MDP0000188003, MDP0000720031, MDP0000167875, MDP0000673917, MDP0000258717,
MDP0000269261, MDP0000328534, MDP0000391578, MDP0000294450, MDP0000943147, MDP0000186590, MDP0000251992, MDP0000120460, MDP0000140817, MDP0000809218, MDP0000236597, MDP0000301639, MDP0000274063, MDP0000197459, MDP0000184119, MDP0000245507, MDP0000510604, MDP0000852271, MDP0000152648, MDP0000319627, MDP0000130704, MDP0000188935, MDP0000317421, MDP0000178440, MDP0000190489,
MDP0000457389, MDP0000616932, MDP0000311349, MDP0000884055, MDP0000330715, MDP0000150429, MDP0000134499, MDP0000553490, MDP0000151293, MDP0000198514, MDP0000688572, MDP0000228329, MDP0000154064, MDP0000193244, MDP0000162707, MDP0000311184, MDP0000273828, MDP0000828632, MDP0000049282, MDP0000805706, MDP0000293395, MDP0000414018, MDP0000135234, MDP0000154131, MDP0000862090,
MDP0000218802, MDP0000134868, MDP0000308925, MDP0000797616, MDP0000320443, MDP0000803862, MDP0000267462, MDP0000549006, MDP0000348692, MDP0000142785, MDP0000245343, MDP0000210726, MDP0000219552, MDP0000931630, MDP0000168968, MDP0000718544, MDP0000870970, MDP0000306278, MDP0000369386, MDP0000839765, MDP0000183137, MDP0000143709, MDP0000166124, MDP0000151190, MDP0000258752,
MDP0000263761, MDP0000481698, MDP0000330776, MDP0000246992, MDP0000154566, MDP0000804620, MDP0000282600, MDP0000266515, MDP0000298352, MDP0000174643, MDP0000159766, MDP0000225397, MDP0000709705, MDP0000175934, MDP0000357005, MDP0000250387, MDP0000408024, MDP0000858265, MDP0000236352, MDP0000652348, MDP0000160780, MDP0000763693, MDP0000304346, MDP0000319574, MDP0000359032,
MDP0000280339, MDP0000449389, MDP0000200442, MDP0000179170, MDP0000145423, MDP0000235548, MDP0000245413, MDP0000622972, MDP0000534906, MDP0000122376, MDP0000487399, MDP0000512885, MDP0000221795, MDP0000271322, MDP0000316586, MDP0000313840, MDP0000129445, MDP0000879957, MDP0000195595, MDP0000159961, MDP0000308403, MDP0000181490, MDP0000560181, MDP0000895344, MDP0000178038,
MDP0000158895, MDP0000835941, MDP0000471541, MDP0000346386, MDP0000241891, MDP0000352813, MDP0000303619, MDP0000295794, MDP0000375181, MDP0000137841, MDP0000123817, MDP0000260561, MDP0000670637, MDP0000163236, MDP0000611654, MDP0000126324, MDP0000134805, MDP0000279956, MDP0000884186, MDP0000208822, MDP0000872143, MDP0000451182, MDP0000545259, MDP0000189778, MDP0000134273,
MDP0000412492, MDP0000200649, MDP0000359891, MDP0000174692, MDP0000343018, MDP0000579643, MDP0000666670, MDP0000684831, MDP0000916321, MDP0000359974, MDP0000224169, MDP0000322755, MDP0000164415, MDP0000314811, MDP0000140066, MDP0000270734, MDP0000846070, MDP0000154945, MDP0000299256, MDP0000522745, MDP0000126801, MDP0000178667, MDP0000135877, MDP0000139989, MDP0000226063,
MDP0000603582, MDP0000290476, MDP0000251858, MDP0000939414, MDP0000272246, MDP0000158653, MDP0000746897, MDP0000354793, MDP0000462713, MDP0000542368, MDP0000155389, MDP0000865414, MDP0000286329, MDP0000191034, MDP0000228898, MDP0000188796, MDP0000255104, MDP0000265284, MDP0000173911, MDP0000138115, MDP0000362600, MDP0000713000, MDP0000285495, MDP0000629985, MDP0000159044,
MDP0000327019, MDP0000279733, MDP0000131167, MDP0000182082, MDP0000267692, MDP0000805095, MDP0000181570, MDP0000208082, MDP0000131550, MDP0000237580, MDP0000507406, MDP0000125000, MDP0000145358, MDP0000219580, MDP0000228733, MDP0000819614, MDP0000252300, MDP0000524809, MDP0000303971, MDP0000167195, MDP0000399807, MDP0000566066, MDP0000230913, MDP0000949017, MDP0000650624,
MDP0000196574, MDP0000240362, MDP0000760318, MDP0000285569, MDP0000264686, MDP0000291088, MDP0000185364, MDP0000129308, MDP0000319120, MDP0000400744, MDP0000924974, MDP0000309310, MDP0000742986, MDP0000218655, MDP0000228849, MDP0000193481, MDP0000186233, MDP0000200232, MDP0000121840, MDP0000200611, MDP0000127923, MDP0000298424, MDP0000225067, MDP0000596998, MDP0000889141,
MDP0000185846, MDP0000169405, MDP0000805271, MDP0000288939, MDP0000156658, MDP0000119559, MDP0000201754, MDP0000128214, MDP0000155715, MDP0000175169, MDP0000280749, MDP0000736385, MDP0000302701, MDP0000780773, MDP0000207192, MDP0000288921, MDP0000268304, MDP0000351889, MDP0000263209, MDP0000686132, MDP0000324259, MDP0000217792, MDP0000242211, MDP0000202656, MDP0000852477,
MDP0000723934, MDP0000268354, MDP0000281804, MDP0000853497, MDP0000193311, MDP0000555175, MDP0000296541, MDP0000269310, MDP0000355395, MDP0000125282, MDP0000753946, MDP0000129547, MDP0000173874, MDP0000930132, MDP0000292369, MDP0000205921, MDP0000240744, MDP0000132535, MDP0000017200, MDP0000203199, MDP0000126455, MDP0000148024, MDP0000514717, MDP0000647267, MDP0000319367,
MDP0000315560, MDP0000225588, MDP0000139844, MDP0000241380, MDP0000509131, MDP0000259770, MDP0000464441, MDP0000321713, MDP0000147470, MDP0000334311, MDP0000359713, MDP0000355410, MDP0000278575, MDP0000229018, MDP0000328933, MDP0000357893, MDP0000581116, MDP0000686885, MDP0000185169, MDP0000145217, MDP0000751443, MDP0000127185, MDP0000228573, MDP0000311039, MDP0000264244,
MDP0000395397, MDP0000840209, MDP0000219273, MDP0000175965, MDP0000125237, MDP0000263530, MDP0000233037, MDP0000226279, MDP0000191737, MDP0000631197, MDP0000164574, MDP0000860799, MDP0000391295, MDP0000319124, MDP0000137411, MDP0000229638, MDP0000354175, MDP0000178079, MDP0000352750, MDP0000320463, MDP0000262518, MDP0000238514, MDP0000295518, MDP0000583704, MDP0000251923,
MDP0000210816, MDP0000526341, MDP0000302426, MDP0000760371, MDP0000223440, MDP0000151331, MDP0000331219, MDP0000245257, MDP0000251490, MDP0000235384, MDP0000281501, MDP0000335149, MDP0000258644, MDP0000260557, MDP0000595142, MDP0000463758, MDP0000934869, MDP0000244436, MDP0000238889, MDP0000140042, MDP0000070106, MDP0000301893, MDP0000420812, MDP0000512808, MDP0000744896,
MDP0000158790, MDP0000934608, MDP0000329890, MDP0000336695, MDP0000272619, MDP0000124781, MDP0000158598, MDP0000451569, MDP0000274766, MDP0000167866, MDP0000149007, MDP0000259232, MDP0000226045, MDP0000319355, MDP0000878831, MDP0000280609, MDP0000292266, MDP0000160526, MDP0000244844, MDP0000186423, MDP0000289400, MDP0000245344, MDP0000186074, MDP0000262913, MDP0000242662,
MDP0000169216, MDP0000152547, MDP0000868044, MDP0000266448, MDP0000410777, MDP0000303837, MDP0000159089, MDP0000256277, MDP0000319195, MDP0000279112, MDP0000248778, MDP0000219437, MDP0000149008, MDP0000178400, MDP0000244988, MDP0000130809, MDP0000642234, MDP0000274668, MDP0000297438, MDP0000779896, MDP0000244469, MDP0000295063, MDP0000169745, MDP0000871591, MDP0000620422,
MDP0000146618, MDP0000240039, MDP0000138233, MDP0000209304, MDP0000303960, MDP0000174930, MDP0000320215, MDP0000697723, MDP0000827219, MDP0000293658, MDP0000246572

Regulon: MDP0000932804 targets
